Lipoic acid metabolism - Legionella oakridgensis
KEGG pathway lok00785
Organism: Legionella oakridgensis (Prokaryotes > Bacteria > other Gammaproteobacteria > Legionella)
Genes are placed on KEGG's reference pathway by orthology. The organism may not use every step.
Class: Metabolism > Metabolism of cofactors and vitamins

Pyruvate oxidation, pyruvate => acetyl-CoA (module M00307, complete in this genome)
1. Pyruvate + Thiamin diphosphate => 2-(alpha-Hydroxyethyl)thiamine diphosphate. Pyruvate + Thiamin diphosphate <=> 2-(alpha-Hydroxyethyl)thiamine diphosphate + CO2 (R00014, EC 1.2.4.1). Catalysed by pyruvate dehydrogenase E1 component: Loa_01813.
2. 2-(alpha-Hydroxyethyl)thiamine diphosphate + Enzyme N6-(lipoyl)lysine <=> [Dihydrolipoyllysine-residue acetyltransferase] S-acetyldihydrolipoyllysine + Thiamin diphosphate (R03270, EC 1.2.4.1). Catalysed by pyruvate dehydrogenase E1 component: Loa_01813.
3. [Dihydrolipoyllysine-residue acetyltransferase] S-acetyldihydrolipoyllysine => Acetyl-CoA + Enzyme N6-(dihydrolipoyl)lysine. Acetyl-CoA + Enzyme N6-(dihydrolipoyl)lysine <=> CoA + [Dihydrolipoyllysine-residue acetyltransferase] S-acetyldihydrolipoyllysine (R02569, EC 2.3.1.12). Catalysed by pyruvate dehydrogenase E2 component (dihydrolipoyllysine-residue acetyltransferase): Loa_01812.
Alternative to steps 1-3: Pyruvate => Acetyl-CoA. Pyruvate + CoA + NAD+ <=> Acetyl-CoA + CO2 + NADH + H+ (R00209, EC 1.2.1.104). Catalysed by pyruvate dehydrogenase E1 component: Loa_01813; dihydrolipoyl dehydrogenase: Loa_02511, Loa_01811; pyruvate dehydrogenase E2 component (dihydrolipoyllysine-residue acetyltransferase): Loa_01812.
4. Enzyme N6-(dihydrolipoyl)lysine <=> Enzyme N6-(lipoyl)lysine. Enzyme N6-(dihydrolipoyl)lysine + NAD+ <=> Enzyme N6-(lipoyl)lysine + NADH + H+ (R07618, EC 1.8.1.4). Catalysed by dihydrolipoyl dehydrogenase: Loa_02511, Loa_01811.

Lipoic acid biosynthesis, plants and bacteria, octanoyl-ACP => dihydrolipoyl-E2/H (module M00881, complete in this genome)
1. Octanoyl-[acp] => [Lipoyl-carrier protein E2]-N6-octanoyl-L-lysine. Octanoyl-[acp] + Lipoyl-carrier protein E2 <=> [Lipoyl-carrier protein E2]-N6-octanoyl-L-lysine + Acyl-carrier protein (R12427, EC 2.3.1.181). Catalysed by lipoyl(octanoyl) transferase: lssX (Loa_01655).
2. [Lipoyl-carrier protein E2]-N6-octanoyl-L-lysine => Enzyme N6-(dihydrolipoyl)lysine. [Lipoyl-carrier protein E2]-N6-octanoyl-L-lysine + [Fe-S] cluster scaffold protein carrying a [4Fe-4S]2+ cluster + 2 S-Adenosyl-L-methionine + 2 Reduced [2Fe-2S] ferredoxin + 8 H+ <=> Enzyme N6-(dihydrolipoyl)lysine + [Fe-S] cluster scaffold protein + 2 Hydrogen sulfide + 4 Fe2+ + 2 L-Methionine + 2 5'-Deoxyadenosine + 2 Oxidized [2Fe-2S] ferredoxin (R12423, EC 2.8.1.8). Catalysed by lipoyl synthase: Loa_02111.
3. From the substrate of step 1: Octanoyl-[acp] => [Glycine cleavage system H]-N6-octanoyl-L-lysine. Octanoyl-[acp] + Glycine cleavage system H <=> [Glycine cleavage system H]-N6-octanoyl-L-lysine + Acyl-carrier protein (R12428, EC 2.3.1.181). Catalysed by lipoyl(octanoyl) transferase: lssX.
4. [Glycine cleavage system H]-N6-octanoyl-L-lysine => Dihydrolipoylprotein. [Glycine cleavage system H]-N6-octanoyl-L-lysine + [Fe-S] cluster scaffold protein carrying a [4Fe-4S]2+ cluster + 2 S-Adenosyl-L-methionine + 2 Reduced [2Fe-2S] ferredoxin + 8 H+ <=> Dihydrolipoylprotein + [Fe-S] cluster scaffold protein + 2 Hydrogen sulfide + 4 Fe2+ + 2 L-Methionine + 2 5'-Deoxyadenosine + 2 Oxidized [2Fe-2S] ferredoxin (R12424, EC 2.8.1.8). Catalysed by lipoyl synthase: Loa_02111.

Glycine cleavage system (module M00621, complete in this genome)
1. Glycine + Lipoylprotein <=> [Protein]-S8-aminomethyldihydrolipoyllysine + CO2 (R03425, EC 1.4.4.2). Catalysed by glycine cleavage system P protein (glycine dehydrogenase) subunit 1: gcsA (Loa_00137); glycine cleavage system P protein (glycine dehydrogenase) subunit 2: gcsB (Loa_00135).
2. [Protein]-S8-aminomethyldihydrolipoyllysine + Tetrahydrofolate <=> Dihydrolipoylprotein + 5,10-Methylenetetrahydrofolate + Ammonia (R04125, EC 2.1.2.10). Catalysed by glycine cleavage system T protein (aminomethyltransferase): gcvT (Loa_00139).
3. Dihydrolipoylprotein <=> Lipoylprotein. Dihydrolipoylprotein + NAD+ <=> Lipoylprotein + NADH + H+ (R03815, EC 1.8.1.4). Catalysed by dihydrolipoyl dehydrogenase: Loa_02511, Loa_01811.
4. From the substrate of step 2: Glycine + Tetrahydrofolate => Ammonia + 5,10-Methylenetetrahydrofolate. Glycine + Tetrahydrofolate + NAD+ <=> 5,10-Methylenetetrahydrofolate + Ammonia + CO2 + NADH + H+ (R01221, EC 1.4.1.27). Catalysed by glycine cleavage system P protein (glycine dehydrogenase) subunit 1: gcsA; glycine cleavage system P protein (glycine dehydrogenase) subunit 2: gcsB; dihydrolipoyl dehydrogenase: Loa_02511, Loa_01811; glycine cleavage system T protein (aminomethyltransferase): gcvT; glycine cleavage system H protein: gcvH (Loa_00138).

Further reactions
Links Enzyme N6-(dihydrolipoyl)lysine + 2-Methylpropanoyl-CoA and [Dihydrolipoyllysine-residue (2-methylpropanoyl)transferase] S-(2-methylpropanoyl)dihydrolipoyllysine. 2-Methylpropanoyl-CoA + Enzyme N6-(dihydrolipoyl)lysine <=> CoA + [Dihydrolipoyllysine-residue (2-methylpropanoyl)transferase] S-(2-methylpropanoyl)dihydrolipoyllysine (R02662, EC 2.3.1.168). Catalysed by 2-oxoisovalerate dehydrogenase E2 component (dihydrolipoyl transacylase): Loa_01542.
Links Enzyme N6-(dihydrolipoyl)lysine + (S)-2-Methylbutanoyl-CoA and [Dihydrolipoyllysine-residue (2-methylpropanoyl)transferase] S-(2-methylbutanoyl)dihydrolipoyllysine. (S)-2-Methylbutanoyl-CoA + Enzyme N6-(dihydrolipoyl)lysine <=> CoA + [Dihydrolipoyllysine-residue (2-methylpropanoyl)transferase] S-(2-methylbutanoyl)dihydrolipoyllysine (R03174, EC 2.3.1.168). Catalysed by 2-oxoisovalerate dehydrogenase E2 component (dihydrolipoyl transacylase): Loa_01542.
Links Enzyme N6-(dihydrolipoyl)lysine + 3-Methylbutanoyl-CoA and [Dihydrolipoyllysine-residue (2-methylpropanoyl)transferase] S-(3-methylbutanoyl)dihydrolipoyllysine. 3-Methylbutanoyl-CoA + Enzyme N6-(dihydrolipoyl)lysine <=> CoA + [Dihydrolipoyllysine-residue (2-methylpropanoyl)transferase] S-(3-methylbutanoyl)dihydrolipoyllysine (R04097, EC 2.3.1.168). Catalysed by 2-oxoisovalerate dehydrogenase E2 component (dihydrolipoyl transacylase): Loa_01542.
2-Oxoglutarate + Thiamin diphosphate => 3-Carboxy-1-hydroxypropyl-ThPP. 2-Oxoglutarate + Thiamin diphosphate <=> 3-Carboxy-1-hydroxypropyl-ThPP + CO2 (R00621, EC 1.2.4.2). Catalysed by 2-oxoglutarate dehydrogenase E1 component: sucA2 (Loa_00537).
3-Carboxy-1-hydroxypropyl-ThPP + Enzyme N6-(lipoyl)lysine <=> [Dihydrolipoyllysine-residue succinyltransferase] S-succinyldihydrolipoyllysine + Thiamin diphosphate (R03316, EC 1.2.4.2). Catalysed by 2-oxoglutarate dehydrogenase E1 component: sucA2.
Links Thiamin diphosphate + 3-Methyl-2-oxobutanoic acid and 2-Methyl-1-hydroxypropyl-ThPP. 3-Methyl-2-oxobutanoic acid + Thiamin diphosphate <=> 2-Methyl-1-hydroxypropyl-ThPP + CO2 (R07599, EC 1.2.4.4). Catalysed by 2-oxoisovalerate dehydrogenase E1 component subunit alpha: Loa_01544; 2-oxoisovalerate dehydrogenase E1 component subunit beta: Loa_01543; 2-oxoisovalerate dehydrogenase E1 component: Loa_00611.
Links 2-Methyl-1-hydroxypropyl-ThPP + Enzyme N6-(lipoyl)lysine and Thiamin diphosphate + [Dihydrolipoyllysine-residue (2-methylpropanoyl)transferase] S-(2-methylpropanoyl)dihydrolipoyllysine. 2-Methyl-1-hydroxypropyl-ThPP + Enzyme N6-(lipoyl)lysine <=> [Dihydrolipoyllysine-residue (2-methylpropanoyl)transferase] S-(2-methylpropanoyl)dihydrolipoyllysine + Thiamin diphosphate (R07600, EC 1.2.4.4). Catalysed by 2-oxoisovalerate dehydrogenase E1 component subunit alpha: Loa_01544; 2-oxoisovalerate dehydrogenase E1 component subunit beta: Loa_01543; 2-oxoisovalerate dehydrogenase E1 component: Loa_00611.
Links Thiamin diphosphate + 4-Methyl-2-oxopentanoate and 3-Methyl-1-hydroxybutyl-ThPP. 4-Methyl-2-oxopentanoate + Thiamin diphosphate <=> 3-Methyl-1-hydroxybutyl-ThPP + CO2 (R07601, EC 1.2.4.4). Catalysed by 2-oxoisovalerate dehydrogenase E1 component subunit alpha: Loa_01544; 2-oxoisovalerate dehydrogenase E1 component subunit beta: Loa_01543; 2-oxoisovalerate dehydrogenase E1 component: Loa_00611.
Links 3-Methyl-1-hydroxybutyl-ThPP + Enzyme N6-(lipoyl)lysine and Thiamin diphosphate + [Dihydrolipoyllysine-residue (2-methylpropanoyl)transferase] S-(3-methylbutanoyl)dihydrolipoyllysine. 3-Methyl-1-hydroxybutyl-ThPP + Enzyme N6-(lipoyl)lysine <=> [Dihydrolipoyllysine-residue (2-methylpropanoyl)transferase] S-(3-methylbutanoyl)dihydrolipoyllysine + Thiamin diphosphate (R07602, EC 1.2.4.4). Catalysed by 2-oxoisovalerate dehydrogenase E1 component subunit alpha: Loa_01544; 2-oxoisovalerate dehydrogenase E1 component subunit beta: Loa_01543; 2-oxoisovalerate dehydrogenase E1 component: Loa_00611.
Links Thiamin diphosphate + (S)-3-Methyl-2-oxopentanoic acid and 2-Methyl-1-hydroxybutyl-ThPP. (S)-3-Methyl-2-oxopentanoic acid + Thiamin diphosphate <=> 2-Methyl-1-hydroxybutyl-ThPP + CO2 (R07603, EC 1.2.4.4). Catalysed by 2-oxoisovalerate dehydrogenase E1 component subunit alpha: Loa_01544; 2-oxoisovalerate dehydrogenase E1 component subunit beta: Loa_01543; 2-oxoisovalerate dehydrogenase E1 component: Loa_00611.
Links 2-Methyl-1-hydroxybutyl-ThPP + Enzyme N6-(lipoyl)lysine and Thiamin diphosphate + [Dihydrolipoyllysine-residue (2-methylpropanoyl)transferase] S-(2-methylbutanoyl)dihydrolipoyllysine. 2-Methyl-1-hydroxybutyl-ThPP + Enzyme N6-(lipoyl)lysine <=> [Dihydrolipoyllysine-residue (2-methylpropanoyl)transferase] S-(2-methylbutanoyl)dihydrolipoyllysine + Thiamin diphosphate (R07604, EC 1.2.4.4). Catalysed by 2-oxoisovalerate dehydrogenase E1 component subunit alpha: Loa_01544; 2-oxoisovalerate dehydrogenase E1 component subunit beta: Loa_01543; 2-oxoisovalerate dehydrogenase E1 component: Loa_00611.
[Dihydrolipoyllysine-residue succinyltransferase] S-glutaryldihydrolipoyllysine => Enzyme N6-(dihydrolipoyl)lysine + Glutaryl-CoA. Glutaryl-CoA + Enzyme N6-(dihydrolipoyl)lysine <=> CoA + [Dihydrolipoyllysine-residue succinyltransferase] S-glutaryldihydrolipoyllysine (R02571, EC 2.3.1.61). Catalysed by 2-oxoglutarate dehydrogenase E2 component (dihydrolipoamide succinyltransferase): sucB (Loa_00538).
[Dihydrolipoyllysine-residue succinyltransferase] S-succinyldihydrolipoyllysine => Succinyl-CoA + Enzyme N6-(dihydrolipoyl)lysine. Succinyl-CoA + Enzyme N6-(dihydrolipoyl)lysine <=> CoA + [Dihydrolipoyllysine-residue succinyltransferase] S-succinyldihydrolipoyllysine (R02570, EC 2.3.1.61). Catalysed by 2-oxoglutarate dehydrogenase E2 component (dihydrolipoamide succinyltransferase): sucB.

Modules complete in this genome
Glycine cleavage system (M00621)
Pyruvate oxidation, pyruvate => acetyl-CoA (M00307)
Lipoic acid biosynthesis, plants and bacteria, octanoyl-ACP => dihydrolipoyl-E2/H (M00881)
